Organism: Mimulus guttatus
Source: PlantRegMap
Method: promoter scan with the factor's binding motif, no further support

Genes with the motif in their promoter (336):
Migut.N02153, Migut.G01259, Migut.E00967, Migut.H01839, Migut.B01582, Migut.L00459, Migut.F01110, Migut.F01438, Migut.E01761, Migut.F00163, Migut.G00010, Migut.G00215, Migut.B00171, Migut.F01909, Migut.L00668, Migut.F01847, Migut.F00806, Migut.J01033, Migut.B00674, Migut.L01094, Migut.N02976, Migut.D01096, Migut.I00007, Migut.C00204, Migut.J01551,
Migut.E01279, Migut.A01210, Migut.D01291, Migut.K01507, Migut.L01731, Migut.N01927, Migut.L02037, Migut.F00145, Migut.E00278, Migut.C00510, Migut.N01622, Migut.K00852, Migut.B01574, Migut.H00567, Migut.A00696, Migut.N00075, Migut.N00002, Migut.N01422, Migut.K01043, Migut.H00698, Migut.H01200, Migut.I00955, Migut.M01278, Migut.F00233, Migut.O00206,
Migut.B01129, Migut.N02042, Migut.B00711, Migut.G00956, Migut.H01408, Migut.G00288, Migut.N01198, Migut.J00565, Migut.J01034, Migut.C01216, Migut.C00205, Migut.F00211, Migut.H01928, Migut.B00112, Migut.J01839, Migut.H02388, Migut.F00546, Migut.D00432, Migut.M00246, Migut.K00498, Migut.M01953, Migut.L00373, Migut.H01093, Migut.J00763, Migut.N00576,
Migut.B00111, Migut.D02462, Migut.N00077, Migut.N01868, Migut.K00994, Migut.I00993, Migut.L00641, Migut.J01394, Migut.B00058, Migut.F01997, Migut.F00262, Migut.O00490, Migut.G00119, Migut.D02274, Migut.I00871, Migut.N01495, Migut.M00291, Migut.B00435, Migut.K00249, Migut.B00997, Migut.H02402, Migut.F01636, Migut.E01202, Migut.D01142, Migut.M00324,
Migut.N00462, Migut.A00191, Migut.K01380, Migut.N00213, Migut.A01194, Migut.G00786, Migut.H02099, Migut.G01060, Migut.J00564, Migut.F00267, Migut.D01301, Migut.H00695, Migut.E00827, Migut.B01184, Migut.A00857, Migut.K00961, Migut.C00045, Migut.K00856, Migut.E01683, Migut.G01073, Migut.O00729, Migut.N00929, Migut.F01818, Migut.D02121, Migut.L01408,
Migut.D00544, Migut.D01791, Migut.D01957, Migut.B00763, Migut.H01565, Migut.N02956, Migut.J00916, Migut.D00877, Migut.B01390, Migut.H02044, Migut.E00023, Migut.E00889, Migut.D00197, Migut.J00419, Migut.H00912, Migut.M00852, Migut.L00979, Migut.K01136, Migut.F01784, Migut.G01069, Migut.A01001, Migut.N01904, Migut.L00475, Migut.H00100, Migut.A00456,
Migut.E00999, Migut.N02182, Migut.O00133, Migut.M01775, Migut.G00517, Migut.A00628, Migut.N02306, Migut.J00522, Migut.L01754, Migut.A00877, Migut.O00808, Migut.B01703, Migut.N00454, Migut.I01100, Migut.B01010, Migut.B00459, Migut.F01728, Migut.N00342, Migut.J01005, Migut.M02004, Migut.H01587, Migut.N03310, Migut.E01165, Migut.G00890, Migut.D00096,
Migut.M01422, Migut.N02781, Migut.B00218, Migut.L00388, Migut.J00654, Migut.J00669, Migut.C01042, Migut.N01184, Migut.H02357, Migut.M01656, Migut.D00361, Migut.L01740, Migut.I00656, Migut.M00874, Migut.E00130, Migut.N02837, Migut.L01072, Migut.C00041, Migut.J01289, Migut.B00526, Migut.F00430, Migut.M00323, Migut.E00368, Migut.G00686, Migut.N00453,
Migut.I00267, Migut.O00574, Migut.A00553, Migut.B01448, Migut.G00049, Migut.C00044, Migut.B00982, Migut.J00131, Migut.M00173, Migut.A00658, Migut.J00822, Migut.A00615, Migut.A01215, Migut.K01496, Migut.A01041, Migut.N03204, Migut.C00028, Migut.M00674, Migut.F01801, Migut.O00077, Migut.J01556, Migut.N01648, Migut.C00029, Migut.B01452, Migut.O00828,
Migut.C00034, Migut.N03171, Migut.I00184, Migut.K00673, Migut.H00505, Migut.M01872, Migut.F00717, Migut.C00996, Migut.L00929, Migut.N01386, Migut.D00950, Migut.F01796, Migut.F01278, Migut.M01912, Migut.I00117, Migut.J01693, Migut.N01050, Migut.B01544, Migut.N02449, Migut.O00141, Migut.F00791, Migut.O00854, Migut.K00932, Migut.M00370, Migut.F01736,
Migut.H00361, Migut.D00376, Migut.D02535, Migut.N03328, Migut.F01882, Migut.N02997, Migut.H00805, Migut.J01328, Migut.G01111, Migut.N00236, Migut.D02435, Migut.B00360, Migut.H01019, Migut.H02162, Migut.I00531, Migut.J01252, Migut.D01821, Migut.O00384, Migut.A00998, Migut.F00935, Migut.D01139, Migut.A00828, Migut.A01193, Migut.C01178, Migut.K01209,
Migut.D00196, Migut.L01334, Migut.O00344, Migut.L01717, Migut.F01255, Migut.E00836, Migut.B00817, Migut.G01344, Migut.F00993, Migut.N02878, Migut.B00753, Migut.A00405, Migut.G00575, Migut.B01165, Migut.J00179, Migut.F01633, Migut.B01755, Migut.B01683, Migut.L00514, Migut.C00348, Migut.M01697, Migut.J01130, Migut.J00878, Migut.C00206, Migut.L00666,
Migut.B00574, Migut.C01160, Migut.M00989, Migut.H01672, Migut.A01234, Migut.A01079, Migut.H01100, Migut.H01113, Migut.O00205, Migut.E01643, Migut.C00012, Migut.D01616, Migut.B00289, Migut.E01582, Migut.F02031, Migut.N02532, Migut.M00602, Migut.N03004, Migut.D01773, Migut.D00310, Migut.M01345, Migut.N02077, Migut.G01125, Migut.I00944, Migut.F00510,
Migut.D01295, Migut.N00996, Migut.B00473, Migut.K00305, Migut.D01690, Migut.G00404, Migut.H00956, Migut.E00287, Migut.O00787, Migut.N00507, Migut.H00421

Regulon: Migut.N00133 targets
